Organism: Genlisea aurea
Source: PlantRegMap
Method: promoter scan with the factor's binding motif, no further support

Genes with the motif in their promoter (393):
M569_00026, M569_00065, M569_00098, M569_00199, M569_00243, M569_00247, M569_00320, M569_00325, M569_00418, M569_00525, M569_00528, M569_00843, M569_00911, M569_00931, M569_00949, M569_00977, M569_01069, M569_01103, M569_01211, M569_01241, M569_01378, M569_01491, M569_01499, M569_01536, M569_01537,
M569_01579, M569_01679, M569_01696, M569_01712, M569_01785, M569_01817, M569_01818, M569_01834, M569_01855, M569_01985, M569_02025, M569_02074, M569_02140, M569_02223, M569_02274, M569_02286, M569_02287, M569_02384, M569_02431, M569_02433, M569_02460, M569_02615, M569_02616, M569_02652, M569_02732,
M569_02766, M569_02771, M569_02813, M569_02899, M569_02948, M569_02958, M569_03091, M569_03099, M569_03206, M569_03227, M569_03253, M569_03322, M569_03355, M569_03386, M569_03391, M569_03393, M569_03417, M569_03429, M569_03441, M569_03459, M569_03534, M569_03537, M569_03566, M569_03620, M569_03625,
M569_03632, M569_03641, M569_03656, M569_03695, M569_03774, M569_03839, M569_03875, M569_03915, M569_03952, M569_03955, M569_03963, M569_04063, M569_04091, M569_04112, M569_04201, M569_04233, M569_04309, M569_04323, M569_04332, M569_04522, M569_04547, M569_04587, M569_04592, M569_04666, M569_04729,
M569_04868, M569_05057, M569_05076, M569_05078, M569_05095, M569_05129, M569_05133, M569_05197, M569_05210, M569_05336, M569_05348, M569_05485, M569_05516, M569_05649, M569_05669, M569_05685, M569_05701, M569_05718, M569_05775, M569_05789, M569_05836, M569_05864, M569_05948, M569_05951, M569_05984,
M569_06021, M569_06025, M569_06149, M569_06222, M569_06282, M569_06283, M569_06371, M569_06485, M569_06503, M569_06522, M569_06523, M569_06527, M569_06530, M569_06532, M569_06540, M569_06543, M569_06582, M569_06660, M569_06752, M569_06753, M569_06773, M569_06823, M569_06852, M569_06905, M569_06930,
M569_06936, M569_06975, M569_07007, M569_07103, M569_07200, M569_07226, M569_07229, M569_07262, M569_07327, M569_07335, M569_07349, M569_07366, M569_07372, M569_07382, M569_07587, M569_07588, M569_07616, M569_07686, M569_07746, M569_07769, M569_07872, M569_07886, M569_07917, M569_07994, M569_07997,
M569_08005, M569_08086, M569_08095, M569_08263, M569_08367, M569_08417, M569_08463, M569_08468, M569_08484, M569_08528, M569_08572, M569_08575, M569_08588, M569_08603, M569_08604, M569_08615, M569_08650, M569_08697, M569_08731, M569_08740, M569_08805, M569_08817, M569_08823, M569_08995, M569_08996,
M569_09062, M569_09082, M569_09168, M569_09199, M569_09207, M569_09218, M569_09219, M569_09272, M569_09273, M569_09275, M569_09347, M569_09366, M569_09419, M569_09537, M569_09538, M569_09582, M569_09721, M569_09741, M569_09856, M569_10152, M569_10165, M569_10181, M569_10182, M569_10321, M569_10323,
M569_10324, M569_10325, M569_10336, M569_10339, M569_10357, M569_10374, M569_10375, M569_10381, M569_10410, M569_10419, M569_10499, M569_10597, M569_10599, M569_10608, M569_10615, M569_10655, M569_10798, M569_10860, M569_10925, M569_10989, M569_11006, M569_11008, M569_11127, M569_11179, M569_11187,
M569_11219, M569_11241, M569_11257, M569_11258, M569_11267, M569_11269, M569_11277, M569_11311, M569_11312, M569_11320, M569_11434, M569_11459, M569_11486, M569_11494, M569_11508, M569_11550, M569_11563, M569_11769, M569_11852, M569_11990, M569_12106, M569_12112, M569_12113, M569_12123, M569_12173,
M569_12195, M569_12196, M569_12271, M569_12392, M569_12412, M569_12494, M569_12546, M569_12601, M569_12619, M569_12629, M569_12642, M569_12739, M569_12740, M569_12776, M569_12801, M569_12828, M569_12861, M569_12970, M569_12974, M569_13020, M569_13046, M569_13135, M569_13155, M569_13201, M569_13229,
M569_13318, M569_13421, M569_13556, M569_13563, M569_13580, M569_13750, M569_13793, M569_13811, M569_13916, M569_13922, M569_13923, M569_14043, M569_14073, M569_14088, M569_14099, M569_14106, M569_14242, M569_14288, M569_14311, M569_14396, M569_14397, M569_14451, M569_14463, M569_14473, M569_14492,
M569_14558, M569_14562, M569_14614, M569_14684, M569_14712, M569_14783, M569_14825, M569_14901, M569_14932, M569_14953, M569_15074, M569_15133, M569_15157, M569_15358, M569_15394, M569_15401, M569_15432, M569_15471, M569_15576, M569_15630, M569_15631, M569_15646, M569_15658, M569_15721, M569_15738,
M569_15797, M569_15838, M569_15928, M569_15936, M569_15980, M569_15996, M569_15997, M569_16040, M569_16066, M569_16097, M569_16099, M569_16128, M569_16139, M569_16207, M569_16231, M569_16300, M569_16450, M569_16581, M569_16643, M569_16705, M569_16776, M569_16835, M569_16846, M569_16871, M569_16905,
M569_16938, M569_17062, M569_17140, M569_17142, M569_17184, M569_17210, M569_17241, M569_17253, M569_17313, M569_17397, M569_17410, M569_17463, M569_17485, M569_17488, M569_17542, M569_17616, M569_17617, M569_17743

Regulon: M569_00371 targets
